Transport in Hydrogenobaculum sp. Y04AAS1
Subsystem of KBase model GCF_000020785.1, a genome-scale metabolic model of Hydrogenobaculum sp. Y04AAS1. It holds 34 reactions and 14 genes.
The model file names no subsystems; reactions are grouped by the subsystem or pathway that their identifiers have in BiGG, VMH, KEGG or MetaCyc, so a group may be only a fragment of its pathway.

- H2O [cytosol] + ATP [cytosol] + Pb [cytosol] → ADP [cytosol] + Phosphate [cytosol] + H+ [cytosol] + Pb [extracellular space]. Lead (Pb+2) ABC transporter, encoded by HY04AAS1_RS07920.
- H2O [cytosol] + ATP [cytosol] + L-alanylglycine [extracellular space] → ADP [cytosol] + Phosphate [cytosol] + H+ [cytosol] + L-alanylglycine [cytosol]. oligopeptide-transporting ATPase (EC 3.6.3.23, 3.A.1.5.-), encoded by HY04AAS1_RS05970.
- H2O [cytosol] + ATP [cytosol] + ala-L-Thr-L [extracellular space] → ADP [cytosol] + Phosphate [cytosol] + H+ [cytosol] + ala-L-Thr-L [cytosol]. Dipeptide transport via ABC system (ala-thr) (EC 3.A.1.5.-), encoded by HY04AAS1_RS05970.
- H2O [cytosol] + ATP [cytosol] + ala-L-glu-L [extracellular space] → ADP [cytosol] + Phosphate [cytosol] + H+ [cytosol] + ala-L-glu-L [cytosol]. Dipeptide transport via ABC system (ala-glu) (EC 3.A.1.5.-), encoded by HY04AAS1_RS05970.
- H2O [cytosol] + ATP [cytosol] + Cys-Gly [extracellular space] → ADP [cytosol] + Phosphate [cytosol] + H+ [cytosol] + Cys-Gly [cytosol]. oligopeptide-transporting ATPase (EC 3.6.3.23, 3.A.1.5.-), encoded by HY04AAS1_RS05970.
- NH3 [extracellular space] ⇌ NH3 [cytosol]. Ammonia transport via diffusion, encoded by HY04AAS1_RS04735.
- H2O [cytosol] + ATP [cytosol] + Ni2+ [extracellular space] → ADP [cytosol] + Phosphate [cytosol] + H+ [cytosol] + Ni2+ [cytosol]. nickel transport via ABC system (EC 3.6.3.24, 7.2.2.i), encoded by HY04AAS1_RS07045.
- H2O [cytosol] + ATP [cytosol] + Gly-Met [extracellular space] → ADP [cytosol] + Phosphate [cytosol] + H+ [cytosol] + Gly-Met [cytosol]. oligopeptide-transporting ATPase (EC 3.6.3.23, 3.A.1.5.-), encoded by HY04AAS1_RS05970.
- 0.5 O2 [cytosol] + 2.5 H+ [cytosol] + Ubiquinol-8 [cytosol] → H2O [cytosol] + 2.5 H+ [extracellular space] + Ubiquinone-8 [cytosol]. cytochrome oxidase bo3 (ubiquinol-8: 2.5 protons), encoded by (HY04AAS1_RS02360 and HY04AAS1_RS02365) or (HY04AAS1_RS07750 and HY04AAS1_RS07745 and HY04AAS1_RS02355).
- H2O [cytosol] + ATP [cytosol] + ala-L-asp-L [extracellular space] → ADP [cytosol] + Phosphate [cytosol] + H+ [cytosol] + ala-L-asp-L [cytosol]. oligopeptide-transporting ATPase (EC 3.6.3.23, 3.A.1.5.-), encoded by HY04AAS1_RS05970.
- H2O [cytosol] + ATP [cytosol] + Gly-Phe [extracellular space] → ADP [cytosol] + Phosphate [cytosol] + H+ [cytosol] + Gly-Phe [cytosol]. Gly-Phe ABC transporters (EC 3.A.1.5.-), encoded by HY04AAS1_RS05970.
- H2O [cytosol] + ATP [cytosol] + Gly-Cys [extracellular space] → ADP [cytosol] + Phosphate [cytosol] + H+ [cytosol] + Gly-Cys [cytosol]. Gly-Cys ABC transporters (EC 3.A.1.5.-), encoded by HY04AAS1_RS05970.
- H2O [cytosol] + ATP [cytosol] + Gly-Gln [extracellular space] → ADP [cytosol] + Phosphate [cytosol] + H+ [cytosol] + Gly-Gln [cytosol]. oligopeptide-transporting ATPase (EC 3.6.3.23, 3.A.1.5.-), encoded by HY04AAS1_RS05970.
- H2O [cytosol] + ATP [cytosol] + Mg [extracellular space] → ADP [cytosol] + Phosphate [cytosol] + H+ [cytosol] + Mg [cytosol]. Mg2+-importing ATPase (EC 3.6.3.2, 7.2.2.m), no gene assigned.
- Arsenate [cytosol] → Arsenate [extracellular space]. Arsenate transporter, encoded by HY04AAS1_RS02315.
- Zn2+ [cytosol] + H+ [extracellular space] + K+ [extracellular space] ⇌ Zn2+ [extracellular space] + H+ [cytosol] + K+ [cytosol]. ZN2t4, encoded by HY04AAS1_RS03595.
- H2O [cytosol] + ATP [cytosol] + Gly-Tyr [extracellular space] → ADP [cytosol] + Phosphate [cytosol] + H+ [cytosol] + Gly-Tyr [cytosol]. Gly-Try ABC transporters (EC 3.A.1.5.-), encoded by HY04AAS1_RS05970.
- Cl- [cytosol] ⇌ Cl- [extracellular space]. chlorideion transport out via diffusion, encoded by HY04AAS1_RS02930 and HY04AAS1_RS03160.
- H2O [cytosol] + ATP [cytosol] + Ala-Leu [extracellular space] → ADP [cytosol] + Phosphate [cytosol] + H+ [cytosol] + Ala-Leu [cytosol]. oligopeptide-transporting ATPase (EC 3.6.3.23, 3.A.1.5.-), encoded by HY04AAS1_RS05970.
- H+ [extracellular space] + K+ [extracellular space] + Cd2+ [cytosol] ⇌ H+ [cytosol] + K+ [cytosol] + Cd2+ [extracellular space]. cadminum transport out via antiport, encoded by HY04AAS1_RS03595.
- H2O [cytosol] + ATP [cytosol] + gly-asp-L [extracellular space] → ADP [cytosol] + Phosphate [cytosol] + H+ [cytosol] + gly-asp-L [cytosol]. oligopeptide-transporting ATPase (EC 3.6.3.23), encoded by HY04AAS1_RS05970.
- H2O [cytosol] + ATP [cytosol] + gly-pro-L [extracellular space] → ADP [cytosol] + Phosphate [cytosol] + H+ [cytosol] + gly-pro-L [cytosol]. Dipeptide transport via ABC system (gly-pro-L) (EC 3.A.1.5.-), encoded by HY04AAS1_RS05970.
- H2O [cytosol] + ATP [cytosol] + Gly-Leu [extracellular space] → ADP [cytosol] + Phosphate [cytosol] + H+ [cytosol] + Gly-Leu [cytosol]. Gly-Leu ABC transporters (EC 3.A.1.5.-), encoded by HY04AAS1_RS05970.
- O2 [extracellular space] ⇌ O2 [cytosol]. O2 transport via diffusion, no gene assigned.
- H2O [cytosol] + ATP [cytosol] + gly-glu-L [extracellular space] → ADP [cytosol] + Phosphate [cytosol] + H+ [cytosol] + gly-glu-L [cytosol]. Dipeptide transport via ABC system (gly-glu), encoded by HY04AAS1_RS05970.
- H2O [cytosol] + ATP [cytosol] + Ala-Gln [extracellular space] → ADP [cytosol] + Phosphate [cytosol] + H+ [cytosol] + Ala-Gln [cytosol]. oligopeptide-transporting ATPase (EC 3.6.3.23, 3.A.1.5.-), encoded by HY04AAS1_RS05970.
- H2O [cytosol] + ATP [cytosol] + met-L-ala-L [extracellular space] → ADP [cytosol] + Phosphate [cytosol] + H+ [cytosol] + met-L-ala-L [cytosol]. Dipeptide transport via ABC system (met-ala) (EC 3.A.1.5.-), encoded by HY04AAS1_RS05970.
- H2O [cytosol] + ATP [cytosol] + gly-asn-L [extracellular space] → ADP [cytosol] + Phosphate [cytosol] + H+ [cytosol] + gly-asn-L [cytosol]. Dipeptide transport via ABC system (gly-asn) (EC 3.A.1.5.-), encoded by HY04AAS1_RS05970.
- H2O [cytosol] + ATP [cytosol] + Ala-His [extracellular space] → ADP [cytosol] + Phosphate [cytosol] + H+ [cytosol] + Ala-His [cytosol]. oligopeptide-transporting ATPase (EC 3.6.3.23, 3.A.1.5.-), encoded by HY04AAS1_RS05970.
- CO2 [extracellular space] ⇌ CO2 [cytosol]. CO2 transporter via diffusion, no gene assigned.
- Sulfate [extracellular space] + H+ [extracellular space] → Sulfate [cytosol] + H+ [cytosol]. sulfate transport in via proton symport (EC 2.A.53.-.-), no gene assigned.
- Co2+ [extracellular space] → Co2+ [cytosol]. cobalt transport in/out via permease (no H+), no gene assigned.
- H2O [cytosol] + ATP [cytosol] + Cu2+ [extracellular space] → ADP [cytosol] + Phosphate [cytosol] + Cu2+ [cytosol] + H+ [cytosol]. Copper transport via ABC system, encoded by HY04AAS1_RS08190 and HY04AAS1_RS07920.
- H2O [cytosol] + ATP [cytosol] + Cu2+ [cytosol] → ADP [cytosol] + Phosphate [cytosol] + Cu2+ [extracellular space] + H+ [cytosol]. Copper-transporting ATPase (EC 3.6.3.-, 3.6.3.4, 3.A.3.-.-), encoded by HY04AAS1_RS08190 and HY04AAS1_RS07920.